sulfite oxidation IV

Organism: Zea mays Ki11
Source: MaizeGDB_E2P2_Ki11 E2P2 pathway table (computationally predicted pathway/genome database)

Identifier: PWY-5326
Pathway class: Sulfite Oxidation
Evidence in the reference record: computational

Summary (from the reference record of this pathway):
General background: Sulfite is generated endogenously by the metabolism of sulfur-containing amino acids such as methionine and cysteine. In addition, sulfite is formed from sulfur dioxide, an environmental pollutant, and is provided exogenously, either as a constituent of certain fruits, or as a preservative in dried fruits, vegetables and wine [PMID 8586770] [PMID 16407262]. Sulfite in excess will cause damage to the organism, by breaking disulfide bridges (sulfitolysis), forming metabolic inhibitors such as hydroxysulfonates and interfere with the availability of essential cations required for nutrition. About the pathway: Sulfite oxidation is different in plants and animals. In vertebrates the role of sulfite oxidation lays in the detoxification of sulfite derived from the decomposition of sulfur-containing amino acids. Plants assimilate sulfur by reducing sulfate via sulfite to sulfide to form cysteine. One major point is the different location of sulfite oxidase (SO). The enzyme is found in vertebrates in the mitochondria whereas the plant SO has been localized to the peroxisome [PMID 15653809]. Sulfite oxidation constitutes a converse pathway to sulfate assimilation which has been found in chloroplasts. Therefore, peroxisomal sulfite detoxification solves the problem of having two counteracting pathways in the same cell compartment [PMID 16307306]. In contrast to its animal counterpart SO lacks the heme domain, hence being the only known Mo enzyme that possesses no other redox-active centers [PMID 11598126]. It has been demonstrated that the reaction catalyzed by sulfite oxidase involves the conversion of molecular oxygen into hydrogen peroxide [PMID 16407262]. While sulfite produced during the process of sulfate assimilation is fast converted into sulfide, SO has been discussed to serve as 'safety valve' to detoxify increased levels of sulfite [PMID 16307306] which would be harmful to plants. Under such conditions (high sulfite concentration) the catalase in the peroxisomes is inhibited and excess hydrogen peroxide adds sulfite oxidizing capacities in a non-enzymatically way, hence both enzymatic and non-enzymatic steps are involved in the sulfite oxidation in plants [PMID 16407262].

Reactions in order:
1. sulfite + dioxygen + H2O => hydrogen peroxide + sulfate (EC 1.8.3.1; SULFITE-OXIDASE-RXN)
   enzyme: sulfite oxidase, encoded by Zm00030ab036530

Genes (1): Zm00030ab036530
